# Ribosome biogenesis in eukaryotes - Dietzia cinnamea
KEGG pathway dcd03008
Organism: Dietzia cinnamea (Prokaryotes > Bacteria > Actinomycetota > Dietzia)
The steps and any description are KEGG's general ones. This genome's genes are matched to them by orthology.
Only part of this genome's gene assignments is listed here.
Class: Genetic Information Processing > Translation

[Genes]
- rnc (VYL96_09080): ribonuclease III [K03685; EC 3.1.26.3]
- orn (VYL96_05315): oligoribonuclease [K13288; EC 3.1.-.-]
